# Glycerophospholipid metabolism - Dactylosporangium sp. AC04546
KEGG pathway dact00564
Organism: Dactylosporangium sp. AC04546 (Prokaryotes > Bacteria > Actinomycetota > Dactylosporangium)
Projected from a reference pathway through KEGG orthologs, so not all of it need apply to this organism.
Only part of this genome's gene assignments is listed here.
Class: Metabolism > Lipid metabolism

## Reactions
Phosphatidylcholine => Choline phosphate + 1,2-Diacyl-sn-glycerol. Phosphatidylcholine + H2O <=> 1,2-Diacyl-sn-glycerol + Choline phosphate (R01312, EC 3.1.4.3). Catalysed by phospholipase C: KZZ52_20140.
sn-Glycerol 3-phosphate <=> Glycerone phosphate. sn-Glycerol 3-phosphate + NAD+ <=> Glycerone phosphate + NADH + H+ (R00842, EC 1.1.1.94). Catalysed by glycerol-3-phosphate dehydrogenase (NAD(P)+): KZZ52_07375.
sn-Glycerol 3-phosphate <=> Glycerone phosphate. sn-Glycerol 3-phosphate + NADP+ <=> Glycerone phosphate + NADPH + H+ (R00844, EC 1.1.1.94). Catalysed by glycerol-3-phosphate dehydrogenase (NAD(P)+): KZZ52_07375.
Phosphatidylethanolamine => Ethanolamine phosphate + 1,2-Diacyl-sn-glycerol. Phosphatidylethanolamine + H2O <=> 1,2-Diacyl-sn-glycerol + Ethanolamine phosphate (R02052, EC 3.1.4.3). Catalysed by phospholipase C: KZZ52_20140.
CDP-diacylglycerol => Phosphatidylglycerophosphate. CDP-diacylglycerol + sn-Glycerol 3-phosphate <=> CMP + Phosphatidylglycerophosphate (R01801, EC 2.7.8.5). Catalysed by CDP-diacylglycerol---glycerol-3-phosphate 3-phosphatidyltransferase: pgsA (KZZ52_08030).
Phosphatidylglycerol => 1,2-Diacyl-sn-glycerol + 1,2-Diacyl-sn-glycerol. Phosphatidylglycerol + H2O <=> 1,2-Diacyl-sn-glycerol + sn-Glycerol 3-phosphate (R02027, EC 3.1.4.3). Catalysed by phospholipase C: KZZ52_20140.
